# STK10
Organism: Homo sapiens

Predicted complexes listed under this subunit:
- STK10, C8orf76 [hu.MAP3]
- STK10, C8orf76, ZIM2 [hu.MAP3]